Pantothenate/CoA biosynthesis in Microlunatus phosphovorus NM-1

Genome GCF_000270245.1 (Actinomycetota); 8 of 13 orthologous groups present.

- PanB, Ketopantoate hydroxymethyltransferase (COG0413; EC 2.1.2.11): MLP_RS02325 (WP_013861391.1, 279 aa)
- PanE, Ketopantoate reductase (COG1893; EC 1.1.1.169): MLP_RS06225 (WP_013862174.1, 316 aa), MLP_RS12125 (WP_231851457.1, 314 aa)
- GadA, Aspartate 1-decarboxylase (COG0076; EC 4.1.1.11): MLP_RS07910 (WP_013862528.1, 462 aa), MLP_RS20275 (WP_013865044.1, 454 aa)
- PanC, Pantothenate synthetase (pantoate--beta-alanine ligase, AMP-forming) (COG0414; EC 6.3.2.1): MLP_RS02320 (WP_041789628.1, 290 aa)
- CoaA, Pantothenate kinase (COG1072; EC 2.7.1.33): MLP_RS02275 (WP_013861380.1, 222 aa), MLP_RS05850 (WP_013862096.1, 326 aa)
- CoaBC, Phosphopantothenoylcysteine synthetase (COG0452; EC 4.1.1.36;EC 6.3.2.5): MLP_RS12765 (WP_013863515.1, 407 aa)
- CoaD, Phosphopantetheine adenylyltransferase (COG0669; EC 2.7.7.3): MLP_RS07805 (WP_013862506.1, 160 aa)
- CoaE, Dephospho-CoA kinase (COG0237; EC 2.7.1.24): MLP_RS19770 (WP_231851352.1, 197 aa)
Not found in this genome: PanD (COG0853), aPPS (COG1701), PanK (COG5146), PoK (COG1829), CAB4 (COG1019)
